Organism: Roseateles chitinivorans. Proteins placed by automatic annotation (unreviewed entries).

Sub-pathway: AMP from ADP
Step 1 of 1: adenylate kinase (EC 2.7.4.3). Genes: adk (CS062_24740, A0A2G9C245)
  AMP + ATP = 2 ADP [RHEA:12973]

Sub-pathway: AMP from adenine
Step 1 of 1: adenine phosphoribosyltransferase (EC 2.4.2.7). Genes: apt (CS062_21635, A0A2G9C404)
  AMP + diphosphate = 5-phospho-alpha-D-ribose 1-diphosphate + adenine [RHEA:16609]

Pathway: AMP biosynthesis via salvage pathway (purine metabolism) in Roseateles chitinivorans.
